Triacylglycerol biosynthesis in Hydrocarboniclastica marina

Class: Glycerolipid metabolism. Proteins placed by automatic annotation (unreviewed entries).

Member: diacylglycerol O-acyltransferase (EC 2.3.1.20). Genes: soil367_00620 (A0A4P7XCU1), soil367_13760 (A0A4P7XK35)
  an acyl-CoA + a 1,2-diacyl-sn-glycerol = a triacyl-sn-glycerol + CoA [RHEA:10868]
